Pathway: Oxidative phosphorylation - Weissella sagaensis
KEGG pathway wsa00190
Organism: Weissella sagaensis (Prokaryotes > Bacteria > Bacilli > Weissella)
Projected from a reference pathway through KEGG orthologs, so not all of it need apply to this organism.
Only part of this genome's gene assignments is listed here.
Class: Metabolism > Energy metabolism

Genes:
- cydB (AB9G37_00775): cytochrome bd ubiquinol oxidase subunit II [K00426; EC 7.1.1.7]
- atpB (AB9G37_08540): F-type H+-transporting ATPase subunit a [K02108]
- atpF (AB9G37_08550): F-type H+-transporting ATPase subunit b [K02109]
- atpE (AB9G37_08545): F-type H+-transporting ATPase subunit c [K02110]
- atpA (AB9G37_08560): F-type H+/Na+-transporting ATPase subunit alpha [K02111; EC 7.1.2.2, 7.2.2.1]
- atpD (AB9G37_08570): F-type H+/Na+-transporting ATPase subunit beta [K02112; EC 7.1.2.2, 7.2.2.1]
- atpH (AB9G37_08555): F-type H+-transporting ATPase subunit delta [K02113]

Modules complete in this genome:
- F-type ATPase, prokaryotes and chloroplasts (M00157)
